Organism: Nocardioides thalensis. Proteins placed by automatic annotation (unreviewed entries).

Sub-pathway: D-alanine from L-alanine
Step 1 of 1: alanine racemase (EC 5.1.1.1). Genes: HNR19_003071 (A0A853C821), HNR19_003356 (A0A853C865)
  L-alanine = D-alanine [RHEA:20249]

Pathway: D-alanine biosynthesis (amino-acid biosynthesis) in Nocardioides thalensis.
